Mycolic acid biosynthesis - Phenylobacterium parvum
KEGG pathway phb00074
Organism: Phenylobacterium parvum (Prokaryotes > Bacteria > Alphaproteobacteria > Phenylobacterium)
The steps and any description are KEGG's general ones. This genome's genes are matched to them by orthology.
Only part of this genome's gene assignments is listed here.
Class: Metabolism > Lipid metabolism

Mycolic acids are alpha-alkyl, beta-hydroxy long-chain fatty acids, which are essential components of the cell walls of mycobacteria and related bacteria such as Nocardia and Rhodococcus. The structures of mycolic acids are composed of a meromycolic chain and an alpha-branch. Functional groups and carbon chain lengths vary depending on the genus, species and strain levels of bacteria. Corynebacteria also synthesize mycolic acids, called corynomycolic acids, which are shorter and less modified than mycobacterial mycolic acids. In mycobacteria, the biosynthetic pathway starts with de novo synthesis and elongation of fatty acids by FAS I and FAS II, respectively. FAS II products undergo further elongation, desaturation and modification to produce meromycolic acids, while carboxylation of very-long-chain acyl-CoA further elongated by FAS I yields carboxyacyl-CoA (alpha-branch). Mycolic beta-ketoester formed by condensation of the activated meromycolic chain and the carboxylated acyl chain, upon reduction, leads to the mature mycolate, TMM (trehalose monomycolate). Mycolyltransferase (Ag85) then catalyzes the transfer of a mycolate from TMM to the cell wall arabinogalactan and to other TMMs to form mAGP and TDM (trehalose dimycolate), respectively.

## Reactions
Malonyl-CoA + Acyl-carrier protein => Malonyl-[acyl-carrier protein]. Malonyl-CoA + Acyl-carrier protein <=> CoA + Malonyl-[acyl-carrier protein] (R01626, EC 2.3.1.39). Catalysed by [acyl-carrier-protein] S-malonyltransferase: fabD (HYN04_06015).
Apo-[acyl-carrier protein] => Acyl-carrier protein. CoA + Apo-[acyl-carrier protein] <=> Adenosine 3',5'-bisphosphate + Acyl-carrier protein (R01625, EC 2.7.8.7). Catalysed by holo-[acyl-carrier protein] synthase: HYN04_07495.
